IMP biosynthesis via salvage pathway in Lentilactobacillus senioris DSM 24302 = JCM 17472

Class: Purine metabolism. Proteins placed by automatic annotation (unreviewed entries).

Sub-pathway: IMP from hypoxanthine
Step 1 of 1: hypoxanthine phosphoribosyltransferase (EC 2.4.2.8). Genes: FC56_GL001033 (A0A0R2D3K2)
  IMP + diphosphate = hypoxanthine + 5-phospho-alpha-D-ribose 1-diphosphate [RHEA:17973]
  GMP + diphosphate = guanine + 5-phospho-alpha-D-ribose 1-diphosphate [RHEA:25424]
